Pathway: ATP-dependent chromatin remodeling - Hemiscyllium ocellatum (epaulette shark)
KEGG pathway hoc03082
Organism: Hemiscyllium ocellatum (epaulette shark) (Eukaryotes > Animals > other Vertebrates > Cartilaginous fishes)
Derived from the reference map by orthology, which does not show that the pathway is active here.
Class: Genetic Information Processing > Chromosome

## Genes
pole3 (132825803): DNA polymerase epsilon subunit 3 [K02326; EC 2.7.7.7]
ruvbl1 (132822051): ruvB-like 1 [K04499; EC 5.6.2.4]
uchl5 (132818680): ubiquitin carboxyl-terminal hydrolase isozyme L5 [K05610; EC 3.4.19.12]
132815054: actin, cytoplasmic type 5-like isoform X1 [K05692]
132815056: actin, cytoplasmic type 5-like isoform X1 [K05692]
132815057: actin-3-like [K05692]
132815131: actin, non-muscle 6.2-like [K05692]
132815132: actin, non-muscle 6.2 [K05692]
132815133: actin, non-muscle 6.2-like [K05692]
132815134: actin, non-muscle 6.2-like [K05692]
actb2 (132825506): actin, cytoplasmic 2 [K05692]
132828025: actin, cytoplasmic type 5 [K05692]
hdac1 (132830117): histone deacetylase 1 [K06067; EC 3.5.1.98]
132832632: histone deacetylase 2-like isoform X1 [K06067; EC 3.5.1.98]
trrap (132825372): transformation/transcription domain-associated protein isoform X1 [K08874]
yy1a (132818335): transcriptional repressor protein YY1a [K09201]
132820994: histone-binding protein RBBP7 [K10752]
132830043: histone-binding protein RBBP4 isoform X1 [K10752]
132822223: histone H2A [K11251]
132823212: core histone macro-H2A.1 isoform X1 [K11251]
132829612: late histone H2A.2.2 [K11251]
132832405: histone H2A-like [K11251]
132832616: histone H2A.J-like [K11251]
132832925: histone H2A-like [K11251]
132833215: histone H2A.Z [K11251]
132833668: histone H2A, sperm-like [K11251]
132833895: histone H2A, sperm-like [K11251]
132834011: histone H2A, sperm [K11251]
132834012: histone H2A, sperm [K11251]
132834914: core histone macro-H2A.2 isoform X1 [K11251]
132836833: histone H2A.V [K11251]
132837078: late histone H2A.2.2-like [K11251]
132837079: histone H2A-like [K11251]
132837084: late histone H2A.L3-like [K11251]
132837088: late histone H2A.L3-like [K11251]
132837102: histone H2AX-like [K11251]
132837103: histone H2A.J-like [K11251]
132837119: late histone H2A.2.2-like [K11251]
132837121: late histone H2A.2.2-like [K11251]
132837144: histone H2A, sperm-like [K11251]
132837145: late histone H2A.L3 [K11251]
132837146: histone H2A type 1-like [K11251]
132837147: histone H2A-like [K11251]
132837148: histone H2A-like [K11251]
132837149: histone H2A-like isoform X1 [K11251]
132837150: histone H2A-like isoform X1 [K11251]
132837151: histone H2A-like [K11251]
132837152: histone H2A-like [K11251]
132837153: late histone H2A.L3-like [K11251]
132837154: histone H2A-like [K11251]
132837155: histone H2A-like [K11251]
132837156: histone H2A-like [K11251]
132837157: late histone H2A.L3-like [K11251]
132837159: histone H2A-like [K11251]
132837160: late histone H2A.L3-like [K11251]
132837161: histone H2A-like [K11251]
132837162: late histone H2A.2.2-like [K11251]
132837163: late histone H2A.2.2-like [K11251]
132837164: histone H2A-like [K11251]
132837165: late histone H2A.L3-like [K11251]
132837166: late histone H2A.L3-like [K11251]
132837167: late histone H2A.L3-like [K11251]
132837168: histone H2A type 1-like [K11251]
132837223: histone H2AX-like [K11251]
132837225: histone H2A-like [K11251]
132837226: histone H2A-like [K11251]
132837227: histone H2A-like [K11251]
132837228: histone H2A-like [K11251]
132837229: histone H2A-like [K11251]
132837232: histone H2AX-like [K11251]
132837292: histone H2A, sperm-like [K11251]
132837294: histone H2A, sperm-like [K11251]
132837296: late histone H2A.2.2-like [K11251]
132837313: histone H2A, sperm-like [K11251]
132837321: histone H2A, sperm-like [K11251]
132837323: histone H2A, sperm-like [K11251]
132837346: histone H2AX-like [K11251]
132837358: late histone H2A.2.2-like [K11251]
132837359: histone H2A-beta, sperm-like [K11251]
132837360: histone H2A-beta, sperm-like [K11251]
132837377: late histone H2A.L3-like [K11251]
132837379: uncharacterized protein LOC132837379 [K11251]
132837382: histone H2A-like [K11251]
132837384: late histone H2A.L3-like [K11251]
132837385: late histone H2A.L3-like [K11251]
132837386: late histone H2A.L3-like [K11251]
132837387: histone H2A type 1-like [K11251]
132836230: histone acetyltransferase KAT5 isoform X1 [K11304; EC 2.3.1.48]
ing3 (132824681): inhibitor of growth protein 3 [K11319]
ep400 (132827018): E1A-binding protein p400 isoform X1 [K11320; EC 5.6.2.-]
132825122: bromodomain-containing protein 8-like isoform X1 [K11321]
132815811: enhancer of polycomb homolog 1-like isoform X1 [K11322]
epc2 (132817044): enhancer of polycomb homolog 2 isoform X1 [K11322]
dmap1 (132818783): DNA methyltransferase 1-associated protein 1 [K11324]
ruvbl2 (132831289): ruvB-like 2 [K11338; EC 5.6.2.3]
morf4l1 (132834431): mortality factor 4-like protein 1 [K11339]
actl6a (132821882): actin-like protein 6A [K11340]
yeats4 (132824650): YEATS domain-containing protein 4 [K11341]
mrgbp (132822829): MRG/MORF4L-binding protein isoform X1 [K11343]
meaf6 (132829936): chromatin modification-related protein MEAF6 [K11344]
mbd2 (132818249): methyl-CpG-binding domain protein 2 isoform X1 [K11590]
132829250: methyl-CpG-binding domain protein 3 isoform X1 [K11591]
chd3 (132835297): chromodomain-helicase-DNA-binding protein 3 isoform X1 [K11642; EC 5.6.2.-]
132825681: probable global transcription activator SNF2L2 isoform X1 [K11647; EC 5.6.2.-]
smarca4a (132836038): SWI/SNF related, matrix associated, actin dependent regulator of chromatin, subfamily a, member 4a isoform X1 [K11647; EC 5.6.2.-]
132827426: SWI/SNF-related matrix-associated actin-dependent regulator of chromatin subfamily B member 1-A isoform X1 [K11648]
132834491: SWI/SNF-related matrix-associated actin-dependent regulator of chromatin subfamily B member 1-like isoform X1 [K11648]
132805832: SWI/SNF complex subunit SMARCC2-like isoform X1 [K11649]
smarcc1a (132815043): SWI/SNF complex subunit SMARCC1 isoform X1 [K11649]
smarcd1 (132805728): SWI/SNF-related matrix-associated actin-dependent regulator of chromatin subfamily D member 1 [K11650]
smarcd3a (132815258): SWI/SNF-related matrix-associated actin-dependent regulator of chromatin subfamily D member 3 [K11650]
132830938: SWI/SNF-related matrix-associated actin-dependent regulator of chromatin subfamily D member 2-like [K11650]
smarce1 (132830862): SWI/SNF-related matrix-associated actin-dependent regulator of chromatin subfamily E member 1 isoform X1 [K11651]
132835217: actin-like protein 6B [K11652]
arid1b (132819798): AT-rich interactive domain-containing protein 1B isoform X1 [K11653]
132830149: AT-rich interactive domain-containing protein 1A-like isoform X1 [K11653]
132833227: SWI/SNF-related matrix-associated actin-dependent regulator of chromatin subfamily A member 5 [K11654; EC 5.6.2.-]
baz1a (132818254): bromodomain adjacent to zinc finger domain protein 1A isoform X1 [K11655]
chrac1 (132815502): chromatin accessibility complex protein 1 [K11656]
rsf1a (132816564): remodeling and spacing factor 1 isoform X1 [K11657]
baz1b (132830307): tyrosine-protein kinase BAZ1B [K11658]
132818097: metastasis-associated protein MTA1-like isoform X1 [K11660]
mta3 (132819723): metastasis-associated protein MTA3 isoform X1 [K11660]
mta2 (132836359): metastasis-associated protein MTA2 isoform X1 [K11660]
132836779: metastasis-associated protein MTA1-like isoform X1 [K11660]
srcap (132808902): helicase SRCAP [K11661; EC 5.6.2.-]
actr6 (132826906): actin-related protein 6 [K11662]
znhit1 (132835244): zinc finger HIT domain-containing protein 1 [K11663]
ino80 (132818080): chromatin-remodeling ATPase INO80 isoform X1 [K11665; EC 5.6.2.-]
ino80b (132818106): INO80 complex subunit B [K11666]
ino80c (132815726): INO80 complex subunit C [K11667]
132817589: INO80 complex subunit D-like [K11668]
ino80e (132813917): INO80 complex subunit E [K11669]
nfrkb (132829622): nuclear factor related to kappa-B-binding protein isoform X1 [K11671]
actr5 (132822790): actin-related protein 5 [K11672]
actr8 (132822122): actin-related protein 8 isoform X1 [K11673]
mcrs1 (132805852): microspherule protein 1 isoform X1 [K11674]
brd7 (132823958): bromodomain-containing protein 7 isoform X1 [K11723]
smarca1 (132820410): probable global transcription activator SNF2L1 isoform X1 [K11727; EC 5.6.2.-]
bptf (132827919): nucleosome-remodeling factor subunit BPTF isoform X1 [K11728]
pbrm1 (132822287): protein polybromo-1 isoform X1 [K11757]
arid2 (132824847): AT-rich interactive domain-containing protein 2 [K11765]
132828454: AT-rich interactive domain-containing protein 2-like [K11765]
132836090: zinc finger protein ubi-d4-like isoform X1 [K13196]
132805730: bromodomain adjacent to zinc finger domain protein 2B-like [K15224]
ss18 (132815119): protein SSXT isoform X1 [K15623]
132822840: calcium-responsive transactivator-like [K15623]
132823853: protein SSXT-like [K15623]
brd9 (132832239): bromodomain-containing protein 9 isoform X1 [K22184]
phf10 (132819654): PHD finger protein 10 [K22197]
dpf3 (132817797): zinc finger protein DPF3 isoform X1 [K22198]
dpf1 (132836580): zinc finger protein neuro-d4 [K22198]
gatad2b (132805560): transcriptional repressor p66-beta isoform X1 [K23194]
gatad2ab (132829019): GATA zinc finger domain containing 2Ab isoform X1 [K23194]
phf6 (132820339): PHD finger protein 6 isoform X1 [K23310]
bacc1 (132835146): chromatin complexes subunit BAP18 isoform X1 [K23406]
bcl7a (132827129): B-cell CLL/lymphoma 7 protein family member A isoform X1 [K25605]
132830417: B-cell CLL/lymphoma 7 protein family member B-like isoform X1 [K25605]
132836571: BRD4-interacting chromatin-remodeling complex-associated protein-like isoform X1 [K25612]
132819728: BRD4-interacting chromatin-remodeling complex-associated protein-like isoform X1 [K25613]
132825061: chromatin remodeling regulator CECR2 [K25830]
baz2ba (132817088): bromodomain adjacent to zinc finger domain protein 2B isoform X1 [K26167]
132827007: cyclin-dependent kinase 2-associated protein 1 isoform X1 [K26454]
